# Glyoxylate and dicarboxylate metabolism - Ketogulonicigenium robustum
KEGG pathway kro00630
Organism: Ketogulonicigenium robustum (Prokaryotes > Bacteria > Alphaproteobacteria > Ketogulonicigenium)
The steps and any description are KEGG's general ones. This genome's genes are matched to them by orthology.
Class: Metabolism > Carbohydrate metabolism

## Glyoxylate cycle (module M00012, partly present)
1. Acetyl-CoA + Oxaloacetate <=> Citrate. Citrate + CoA <=> Acetyl-CoA + H2O + Oxaloacetate (R00351, EC 2.3.3.1). Catalysed by citrate synthase: gltA (BVG79_01712).
2. Citrate <=> cis-Aconitate. Citrate <=> cis-Aconitate + H2O (R01325, EC 4.2.1.3). Catalysed by aconitate hydratase A / 2-methylisocitrate dehydratase: acnA (BVG79_01200).
3. cis-Aconitate <=> Isocitrate. Isocitrate <=> cis-Aconitate + H2O (R01900, EC 4.2.1.3). Catalysed by aconitate hydratase A / 2-methylisocitrate dehydratase: acnA.
4. Isocitrate => Glyoxylate. Reaction R00479. No gene is listed for this step.
5. Acetyl-CoA + Glyoxylate <=> (S)-Malate. (S)-Malate + CoA <=> Acetyl-CoA + H2O + Glyoxylate (R00472, EC 2.3.3.9). Catalysed by malate synthase: aceB (BVG79_01449).
6. (S)-Malate <=> Oxaloacetate. (S)-Malate + NAD+ <=> Oxaloacetate + NADH + H+ (R00342, EC 1.1.1.37). Catalysed by malate dehydrogenase: mdh (BVG79_00132).

## Further reactions
- Propanoyl-CoA => (S)-Methylmalonyl-CoA. ATP + Propanoyl-CoA + HCO3- <=> ADP + Orthophosphate + (S)-Methylmalonyl-CoA (R01859, EC 6.4.1.3). Catalysed by acetyl-CoA/propionyl-CoA/long-chain acyl-CoA carboxylase, biotin carboxylase, biotin carboxyl carrier protein: bccA (BVG79_p1000194).
- 2-Phosphoglycolate => Glycolate. 2-Phosphoglycolate + H2O <=> Glycolate + Orthophosphate (R01334, EC 3.1.3.18). Catalysed by phosphoglycolate phosphatase: gph (BVG79_01892), gph (BVG79_02181).
- Glyoxylate + L-Glutamate => 2-Oxoglutarate + Glycine. Glycine + 2-Oxoglutarate <=> Glyoxylate + L-Glutamate (R00372, EC 2.6.1.44). Catalysed by alanine-glyoxylate transaminase / serine-glyoxylate transaminase / serine-pyruvate transaminase: BVG79_01811.
- Glyoxylate => Glycine. L-Alanine + Glyoxylate <=> Pyruvate + Glycine (R00369, EC 2.6.1.44). Catalysed by alanine-glyoxylate transaminase / serine-glyoxylate transaminase / serine-pyruvate transaminase: BVG79_01811.
- Glycine => L-Serine. 5,10-Methylenetetrahydrofolate + Glycine + H2O <=> Tetrahydrofolate + L-Serine (R00945, EC 2.1.2.1). Catalysed by glycine hydroxymethyltransferase: glyA (BVG79_01782).
- L-Serine + Glyoxylate <=> Hydroxypyruvate + Glycine (R00588, EC 2.6.1.45). Catalysed by alanine-glyoxylate transaminase / serine-glyoxylate transaminase / serine-pyruvate transaminase: BVG79_01811.
- Glycine => Ammonia. Glycine + Tetrahydrofolate + NAD+ <=> 5,10-Methylenetetrahydrofolate + Ammonia + CO2 + NADH + H+ (R01221, EC 1.4.1.27). Catalysed by glycine cleavage system P protein (glycine dehydrogenase): gcvP (BVG79_01341); dihydrolipoyl dehydrogenase: lpdA (BVG79_00125), pdhD (BVG79_01565); glycine cleavage system T protein (aminomethyltransferase): gcvT (BVG79_01339); glycine cleavage system H protein: gcvH (BVG79_01340).
- L-Glutamate => L-Glutamine. ATP + L-Glutamate + Ammonia <=> ADP + Orthophosphate + L-Glutamine (R00253, EC 6.3.1.2). Catalysed by glutamine synthetase: glnA (BVG79_00548), glnA (BVG79_00550), glnA (BVG79_01859).
- D-Glycerate => 2-Phospho-D-glycerate. D-Glycerate + ATP <=> 2-Phospho-D-glycerate + ADP (R08572, EC 2.7.1.165). Catalysed by glycerate 2-kinase: ttuD (BVG79_01264).
- Acetate => Acetyl-CoA. ATP + Acetate + CoA <=> AMP + Diphosphate + Acetyl-CoA (R00235, EC 6.2.1.1). Catalysed by acetyl-CoA synthetase: acs (BVG79_01590).
- 4-Hydroxy-2-oxoglutarate <=> Pyruvate + Glyoxylate (R00470, EC 4.1.3.42). Catalysed by 2-dehydro-3-deoxyphosphogluconate aldolase / (4S)-4-hydroxy-2-oxoglutarate aldolase: eda (BVG79_p1000073).
- N-Formylderivatives => Formate. 10-Formyltetrahydrofolate + H2O <=> Formate + Tetrahydrofolate (R00944, EC 3.5.1.10). Catalysed by formyltetrahydrofolate deformylase: purU (BVG79_00425).

## Modules complete in this genome
- Glycine cleavage system (M00621)
